Pathway: Carbapenem biosynthesis - Microlunatus elymi
KEGG pathway mik00332
Organism: Microlunatus elymi (Prokaryotes > Bacteria > Actinomycetota > Microlunatus)
Genes are placed on KEGG's reference pathway by orthology. The organism may not use every step.
Only part of this genome's gene assignments is listed here.
Class: Metabolism > Biosynthesis of other secondary metabolites

Carbapenems are broad-spectrum beta-lactam antibiotics, which are often considered as the antibiotics of last resort. A naturally occurring carbapenem, thienamycin, was first discovered in Streptomyces cattleya. This diagram shows how a simple carbapenem, carbapenem-3-carboxylate, is synthesized from malonyl-CoA and pyrroline-5-carboxylate. For structurally complex carbapenems, such as thienamycin, olivanic acid, epi-thienamycin and carbapenems of the OA-6129 group, uncertainty remains about the mechanism and timing for the inversion of the C-5 carbapenam bridgehead, the desaturation of the C-2/C-3 bond and the attachment of the C-2 and C-6 side chains.

Reactions:
- L-Glutamate => L-Glutamyl 5-phosphate. ATP + L-Glutamate <=> ADP + L-Glutamyl 5-phosphate (R00239, EC 2.7.2.11). Catalysed by glutamate 5-kinase: FOE78_08635.
